Nitrogen metabolism in Actinomadura meyerae DSM 44715
Subsystem of EMBL GEMs Actinomadura meyerae DSM 44715, a genome-scale metabolic model of Actinomadura meyerae DSM 44715. It holds 11 reactions and 12 genes.
The model file names no subsystems; reactions are grouped by the subsystem or pathway that their identifiers have in BiGG, VMH, KEGG or MetaCyc, so a group may be only a fragment of its pathway.

1. Allantoinase, EC 3.5.2.5
   Allantoin + H2O -> Allantoate + H+  (cytosol)
   Genes: WP_089328155.1 or WP_089329265.1

2. Carbamate kinase, EC 2.7.2.2
   ATP + CO2 + Ammonium <-> ADP + Carbamoyl phosphate + 2 H+  (cytosol)
   Genes: WP_089324288.1 or WP_089325896.1

3. Cyanate aminohydrolase, EC 4.2.1.104
   Cyanate + 3 H+ + Bicarbonate -> 2 CO2 + Ammonium  (cytosol)
   Genes: WP_089329497.1

4. GLYCL 2, EC 2.1.2.10
   CO2 + 5,10-Methylenetetrahydrofolate + NADH + Ammonium -> Glycine + NAD+ + 5,6,7,8-Tetrahydrofolate  (cytosol)
   Genes: WP_089326588.1

5. Carboxylic acid dissociation
   CO2 + H2O <-> Carbonic acid  (cytosol)
   Genes: WP_089325626.1

6. Nitrate reductase (Ubiquinol-8)
   Ubiquinol-8 [cytosol] + Nitrate [periplasm] -> Ubiquinone-8 [cytosol] + H2O [periplasm] + Nitrite [periplasm]

7. Nitric oxide dioxygenase, EC 1.14.12.17
   NADH + 2 Nitric oxide + 2 O2 -> H+ + NAD+ + 2 Nitrate  (cytosol)
   Genes: WP_089324766.1 or WP_089327836.1

8. Nitric oxide dioxygenase, EC 1.14.12.17
   NADPH + 2 Nitric oxide + 2 O2 -> H+ + NADP+ + 2 Nitrate  (cytosol)
   Genes: WP_089324766.1 or WP_089327836.1

9. Nitrite reductase (NADH)
   4 H+ + 3 NADH + Nitrite -> H2O + 3 NAD+ + Ammonium hydroxide  (cytosol)
   Genes: WP_089326150.1 and WP_089326811.1 and WP_089329298.1

10. Nitrite reductase (NADPH), EC 1.7.1.4
   4 H+ + 3 NADPH + Nitrite -> H2O + 3 NADP+ + Ammonium hydroxide  (cytosol)
   Genes: WP_089326150.1 and WP_089326811.1 and WP_089329298.1

11. Ureidoglycolate hydrolase, EC 3.5.3.19
   2 H+ + H2O + (-)-Ureidoglycolate -> CO2 + Glyoxylate + 2 Ammonium  (cytosol)

Genes: WP_089328155.1, WP_089329265.1, WP_089324288.1, WP_089325896.1, WP_089329497.1, WP_089326588.1, WP_089325626.1, WP_089324766.1, WP_089327836.1, WP_089326150.1, WP_089326811.1, WP_089329298.1